Pyruvate fermentation to lactate in Thalictrum thalictroides

Class: Fermentation. Proteins placed by automatic annotation (unreviewed entries).

Sub-pathway: (S)-lactate from pyruvate
Step 1 of 1: L-lactate dehydrogenase (EC 1.1.1.27). Genes: FRX31_017590 (A0A7J6W619)
  (S)-lactate + NAD(+) = pyruvate + NADH + H(+) [RHEA:23444]
